Myo-inositol degradation into D-glucuronate in Fusarium sarcochroum

Class: Polyol metabolism. Proteins placed by automatic annotation (unreviewed entries).

Sub-pathway: D-glucuronate from myo-inositol
Step 1 of 1: inositol oxygenase (EC 1.13.99.1). Genes: FSARC_7412 (A0A8H4TVF6)
  myo-inositol + O2 = D-glucuronate + H2O + H(+) [RHEA:23696]
